L-lysine biosynthesis via AAA pathway in Litorilituus lipolyticus

Class: Amino-acid biosynthesis. Proteins placed by automatic annotation (unreviewed entries).

Sub-pathway: L-lysine from L-alpha-aminoadipate (fungal route)
Step 3 of 3: saccharopine dehydrogenase (NAD(+), L-lysine-forming) (EC 1.5.1.7). Genes: EPA86_04675 (A0A502L4E3)
  L-saccharopine + NAD(+) + H2O = L-lysine + 2-oxoglutarate + NADH + H(+) [RHEA:12440]
